Pathway: Pyrimidine metabolism - Vulcanimicrobium alpinum
KEGG pathway vab00240
Organism: Vulcanimicrobium alpinum (Prokaryotes > Bacteria > Vulcanimicrobiota > Vulcanimicrobium)
The steps and any description are KEGG's general ones. This genome's genes are matched to them by orthology.
Class: Metabolism > Nucleotide metabolism

[Pyrimidine degradation, uracil => beta-alanine, thymine => 3-aminoisobutanoate (module M00046, complete in this genome)]
1) Uracil <=> 5,6-Dihydrouracil. 5,6-Dihydrouracil + NAD+ <=> Uracil + NADH + H+ (R00977, EC 1.3.1.1). Catalysed by dihydropyrimidine dehydrogenase (NAD+) subunit PreT: WPS_04420; dihydropyrimidine dehydrogenase (NAD+) subunit PreA: WPS_04410.
2) 5,6-Dihydrouracil <=> 3-Ureidopropionate. 5,6-Dihydrouracil + H2O <=> 3-Ureidopropionate (R02269, EC 3.5.2.2). Catalysed by dihydropyrimidinase: hyuA (WPS_04400).
3) 3-Ureidopropionate => beta-Alanine. 3-Ureidopropionate + H2O <=> beta-Alanine + CO2 + Ammonia (R00905, EC 3.5.1.6). Catalysed by beta-ureidopropionase: WPS_04390.
4) New starting compound: Thymine <=> (R)-5,6-Dihydrothymine. (R)-5,6-Dihydrothymine + NAD+ <=> Thymine + NADH + H+ (R11026, EC 1.3.1.1). Catalysed by dihydropyrimidine dehydrogenase (NAD+) subunit PreT: WPS_04420; dihydropyrimidine dehydrogenase (NAD+) subunit PreA: WPS_04410.
5) (R)-5,6-Dihydrothymine <=> (R)-3-Ureidoisobutyrate. (R)-5,6-Dihydrothymine + H2O <=> (R)-3-Ureidoisobutyrate (R03055, EC 3.5.2.2). Catalysed by dihydropyrimidinase: hyuA.
6) (R)-3-Ureidoisobutyrate => (R)-3-Amino-2-methylpropanoate. (R)-3-Ureidoisobutyrate + H2O <=> (R)-3-Amino-2-methylpropanoate + CO2 + Ammonia (R04666, EC 3.5.1.6). Catalysed by beta-ureidopropionase: WPS_04390.

[Pyrimidine ribonucleotide biosynthesis, UMP => UDP/UTP,CDP/CTP (module M00052, complete in this genome)]
1) UMP <=> UDP. ATP + UMP <=> ADP + UDP (R00158, EC 2.7.4.22). Catalysed by uridylate kinase: pyrH (WPS_15470).
2) UDP <=> UTP. ATP + UDP <=> ADP + UTP (R00156, EC 2.7.4.6). Catalysed by nucleoside-diphosphate kinase: ndk (WPS_30620).
3) UTP => CTP. ATP + UTP + Ammonia <=> ADP + Orthophosphate + CTP (R00571, EC 6.3.4.2). Catalysed by CTP synthase: pyrG (WPS_16180). Alternatively: ATP + UTP + L-Glutamine + H2O <=> ADP + Orthophosphate + CTP + L-Glutamate (R00573, EC 6.3.4.2). Catalysed by CTP synthase: pyrG.
4) CTP <=> CDP. ATP + CDP <=> ADP + CTP (R00570, EC 2.7.4.6). Catalysed by nucleoside-diphosphate kinase: ndk.

[De novo pyrimidine biosynthesis, glutamine (+ PRPP) => UMP (module M00051, partly present)]
1) L-Glutamine => Carbamoyl phosphate. 2 ATP + L-Glutamine + HCO3- + H2O <=> 2 ADP + Orthophosphate + L-Glutamate + Carbamoyl phosphate (R00575, EC 6.3.5.5). Catalysed by carbamoyl-phosphate synthase large subunit: WPS_18190; carbamoyl-phosphate synthase small subunit: carA (WPS_18410).
2) Carbamoyl phosphate => N-Carbamoyl-L-aspartate. Carbamoyl phosphate + L-Aspartate <=> Orthophosphate + N-Carbamoyl-L-aspartate (R01397, EC 2.1.3.2). Catalysed by aspartate carbamoyltransferase catalytic subunit: pyrB (WPS_18430).
3) N-Carbamoyl-L-aspartate <=> (S)-Dihydroorotate. (S)-Dihydroorotate + H2O <=> N-Carbamoyl-L-aspartate (R01993, EC 3.5.2.3). Catalysed by dihydroorotase: pyrC (WPS_18420), WPS_32630.
4) (S)-Dihydroorotate <=> Orotate. (S)-Dihydroorotate + Quinone <=> Orotate + Hydroquinone (R01868, EC 1.3.5.2). Catalysed by dihydroorotate dehydrogenase: pyrD (WPS_10940).
5) Orotate + 5-Phospho-alpha-D-ribose 1-diphosphate <=> Orotidine 5'-phosphate. Orotidine 5'-phosphate + Diphosphate <=> Orotate + 5-Phospho-alpha-D-ribose 1-diphosphate (R01870, EC 2.4.2.10). Catalysed by orotate phosphoribosyltransferase: WPS_05380, WPS_09840.
6) Orotidine 5'-phosphate => UMP. Orotidine 5'-phosphate <=> UMP + CO2 (R00965, EC 4.1.1.23). Catalysed by orotidine-5'-phosphate decarboxylase: pyrF (WPS_05370).

[Pyrimidine deoxyribonucleotide biosynthesis, UDP => dTTP (module M00938, partly present)]
1) UDP => dUDP. dUDP + Thioredoxin disulfide + H2O <=> Thioredoxin + UDP (R02018, EC 1.17.4.1). Catalysed by ribonucleoside-diphosphate reductase alpha chain: WPS_18580.
2) dUDP <=> dUTP. ATP + dUDP <=> ADP + dUTP (R02331, EC 2.7.4.6). Catalysed by nucleoside-diphosphate kinase: ndk.
3) dUTP => dUMP. dUTP + H2O <=> dUMP + Diphosphate (R02100, EC 3.6.1.23). Catalysed by dUTP diphosphatase: dut (WPS_05510).
4) dUMP => dTMP. Reaction R02101 or R06613. No gene is listed for this step.
5) dTMP => dTDP. ATP + dTMP <=> ADP + dTDP (R02094, EC 2.7.4.9). Catalysed by dTMP kinase: tmk (WPS_06720).
6) dTDP <=> dTTP. ATP + dTDP <=> ADP + dTTP (R02093, EC 2.7.4.6). Catalysed by nucleoside-diphosphate kinase: ndk.

[Deoxyribonucleotide biosynthesis, ADP/GDP/CDP/UDP => dATP/dGTP/dCTP/dUTP (module M00053, partly present)]
1) ADP => dADP. dADP + Thioredoxin disulfide + H2O <=> Thioredoxin + ADP (R02017, EC 1.17.4.1). Catalysed by ribonucleoside-diphosphate reductase alpha chain: WPS_18580.
2) dADP => dATP. ATP + dADP <=> ADP + dATP (R01137, EC 2.7.4.6). Catalysed by nucleoside-diphosphate kinase: ndk.
3) New starting compound: GDP => dGDP. dGDP + Thioredoxin disulfide + H2O <=> GDP + Thioredoxin (R02019, EC 1.17.4.1). Catalysed by ribonucleoside-diphosphate reductase alpha chain: WPS_18580.
4) dGDP => dGTP. ATP + dGDP <=> ADP + dGTP (R01857, EC 2.7.4.6). Catalysed by nucleoside-diphosphate kinase: ndk.
5) New starting compound: CDP => dCDP. dCDP + Thioredoxin disulfide + H2O <=> Thioredoxin + CDP (R02024, EC 1.17.4.1). Catalysed by ribonucleoside-diphosphate reductase alpha chain: WPS_18580.
6) dCDP <=> dCTP. ATP + dCDP <=> ADP + dCTP (R02326, EC 2.7.4.6). Catalysed by nucleoside-diphosphate kinase: ndk.
7) New starting compound: UDP => dUDP. Reaction R02018 (WPS_18580), as in step 1 of module M00938.
8) dUDP <=> dUTP. Reaction R02331 (ndk), as in step 2 of module M00938.

[Further reactions]
- Uracil => UMP. UMP + Diphosphate <=> Uracil + 5-Phospho-alpha-D-ribose 1-diphosphate (R00966, EC 2.4.2.9). Catalysed by uracil phosphoribosyltransferase: upp (WPS_34480); pyrimidine operon attenuation protein / uracil phosphoribosyltransferase: pyrR (WPS_18440).
- UMP => Uridine. UMP + H2O <=> Uridine + Orthophosphate (R00963, EC 3.1.3.-). Catalysed by pyrimidine 5'-nucleotidase: WPS_15000, WPS_30810.
- Uridine <=> Uracil. Uridine + Orthophosphate <=> Uracil + alpha-D-Ribose 1-phosphate (R01876, EC 2.4.2.2). Catalysed by pyrimidine-nucleoside phosphorylase: pyn (WPS_29620).
- dUMP => dUDP. ATP + dUMP <=> ADP + dUDP (R02098, EC 2.7.4.9). Catalysed by dTMP kinase: tmk.
- dUMP => Deoxyuridine. dUMP + H2O <=> Deoxyuridine + Orthophosphate (R02102, EC 3.1.3.-). Catalysed by pyrimidine 5'-nucleotidase: WPS_15000, WPS_30810.
- Deoxyuridine => dUMP. ATP + Deoxyuridine <=> ADP + dUMP (R02099, EC 2.7.1.21). Catalysed by thymidine kinase: tdk (WPS_27450).
- Deoxyuridine <=> Uracil. Deoxyuridine + Orthophosphate <=> Uracil + 2-Deoxy-D-ribose 1-phosphate (R02484, EC 2.4.2.2). Catalysed by pyrimidine-nucleoside phosphorylase: pyn.
- dTMP => Thymidine. dTMP + H2O <=> Thymidine + Orthophosphate (R01569, EC 3.1.3.-). Catalysed by pyrimidine 5'-nucleotidase: WPS_15000, WPS_30810.
- Thymidine => dTMP. ATP + Thymidine <=> ADP + dTMP (R01567, EC 2.7.1.21). Catalysed by thymidine kinase: tdk.
- Thymidine <=> Thymine + 2-Deoxy-D-ribose 1-phosphate. Thymidine + Orthophosphate <=> Thymine + 2-Deoxy-D-ribose 1-phosphate (R01570, EC 2.4.2.2). Catalysed by pyrimidine-nucleoside phosphorylase: pyn.
- dTTP => dTMP. dTTP + H2O <=> dTMP + Diphosphate (R11323, EC 3.6.1.-). Catalysed by nucleoside triphosphate pyrophosphatase: WPS_34930.
- UTP => UMP. UTP + H2O <=> UMP + Diphosphate (R00662, EC 3.6.1.-). Catalysed by nucleoside triphosphate pyrophosphatase: WPS_34930.
- CTP => CMP. CTP + H2O <=> CMP + Diphosphate (R00515, EC 3.6.1.-). Catalysed by nucleoside triphosphate pyrophosphatase: WPS_34930.
- Cytosine <=> Cytidine. Cytidine + Orthophosphate <=> Cytosine + alpha-D-Ribose 1-phosphate (R02296, EC 2.4.2.2). Catalysed by pyrimidine-nucleoside phosphorylase: pyn.
- CMP => Cytidine. CMP + H2O <=> Cytidine + Orthophosphate (R00511, EC 3.1.3.-). Catalysed by pyrimidine 5'-nucleotidase: WPS_15000, WPS_30810.
- CMP <=> CDP. ATP + CMP <=> ADP + CDP (R00512, EC 2.7.4.25). Catalysed by CMP/dCMP kinase: cmk (WPS_14050).
- dCMP => dUMP. dCMP + H2O <=> dUMP + Ammonia (R01663, EC 3.5.4.12). Catalysed by dCMP deaminase: WPS_34450.
- dCMP => Deoxycytidine. dCMP + H2O <=> Deoxycytidine + Orthophosphate (R01664, EC 3.1.3.-). Catalysed by pyrimidine 5'-nucleotidase: WPS_15000, WPS_30810.
- dCMP <=> dCDP. ATP + dCMP <=> ADP + dCDP (R01665, EC 2.7.4.25). Catalysed by CMP/dCMP kinase: cmk.
- 2'-Deoxy-5-hydroxymethylcytidine-5'-diphosphate => 2'-Deoxy-5-hydroxymethylcytidine-5'-triphosphate. 2'-Deoxy-5-hydroxymethylcytidine-5'-diphosphate + ATP <=> 2'-Deoxy-5-hydroxymethylcytidine-5'-triphosphate + ADP (R00139, EC 2.7.4.6). Catalysed by nucleoside-diphosphate kinase: ndk.
- Deoxycytidine => Deoxyuridine. Deoxycytidine + H2O <=> Deoxyuridine + Ammonia (R02485, EC 3.5.4.5). Catalysed by cytidine deaminase: WPS_16360.
- Cytidine => Uridine. Cytidine + H2O <=> Uridine + Ammonia (R01878, EC 3.5.4.5). Catalysed by cytidine deaminase: WPS_16360.
- 2',3'-Cyclic UMP => 3'-UMP. 2',3'-Cyclic UMP + H2O <=> 3'-UMP (R03538, EC 3.1.4.16). Catalysed by 2',3'-cyclic-nucleotide 2'-phosphodiesterase: WPS_22020.
- 2',3'-Cyclic CMP => 3'-CMP. 2',3'-Cyclic CMP + H2O <=> 3'-CMP (R03929, EC 3.1.4.16). Catalysed by 2',3'-cyclic-nucleotide 2'-phosphodiesterase: WPS_22020.

[Modules complete in this genome]
- Pyrimidine degradation, uracil => beta-alanine, thymine => 3-aminoisobutanoate (M00046)
- Pyrimidine ribonucleotide biosynthesis, UMP => UDP/UTP,CDP/CTP (M00052)
